L-threonine biosynthesis in Halopseudomonas salegens

Class: Amino-acid biosynthesis. Proteins placed by automatic annotation (unreviewed entries).

Sub-pathway: L-threonine from L-aspartate
Step 1 of 5: aspartate kinase (EC 2.7.2.4). Genes: SAMN05216210_2225 (A0A1H2GDD8)
  L-aspartate + ATP = 4-phospho-L-aspartate + ADP [RHEA:23776]
Step 2 of 5: aspartate-semialdehyde dehydrogenase (EC 1.2.1.11). Genes: asd (SAMN05216210_1225, A0A1H2F227)
  L-aspartate 4-semialdehyde + phosphate + NADP(+) = 4-phospho-L-aspartate + NADPH + H(+) [RHEA:24284]
Step 3 of 5: homoserine dehydrogenase (EC 1.1.1.3). Genes: SAMN05216210_0574 (A0A1H2EC88)
  L-homoserine + NAD(+) = L-aspartate 4-semialdehyde + NADH + H(+) [RHEA:15757]
Step 4 of 5: homoserine kinase (EC 2.7.1.39). Genes: thrB (SAMN05216210_3437, A0A1H2HZH5)
  L-homoserine + ATP = O-phospho-L-homoserine + ADP + H(+) [RHEA:13985]
Step 5 of 5: threonine synthase (EC 4.2.3.1). Genes: SAMN05216210_0575 (A0A1H2EC74)
  O-phospho-L-homoserine + H2O = L-threonine + phosphate [RHEA:10840]
